One subsystem of Gut microbiome atlas model msp_0883, a genome-scale metabolic model of [Clostridium] spiroforme (metagenomic species pangenome msp_0883): 8 reactions.
The model file names no subsystems; reactions are grouped by the subsystem or pathway that their identifiers have in BiGG, VMH, KEGG or MetaCyc, so a group may be only a fragment of its pathway.

reaction | equation | compartment | EC | gene rule | PMID
Taurocholate amidohydrolase | H2O + Taurocholate <-> Taurine + Cholate | cytosol | 3.5.1.24 | - | -
chenodeoxycholoyltaurine amidohydrolase | H2O + Taurochenodeoxycholate <-> Taurine + Chenodiol | cytosol | 3.5.1.24, 3.5.1.74 | - | -
Glycochenodeoxycholate amidohydrolase | H2O + Glycochenodeoxycholate <-> Glycine + Chenodiol | cytosol | 3.5.1.24 | - | -
Glycocholate amidohydrolase | H2O + Glycocholate <-> Glycine + Cholate | cytosol | 3.5.1.24 | - | -
3alpha,7alpha-Dihydroxy-5beta-cholestane:NAD+ oxidoreductase | NADH + H+ + 7alpha-Hydroxy-5beta-cholestan-3-one -> NAD + 5beta-Cholestane-3alpha,7alpha-diol | cytosol | 1.1.1.50, 1.1.1.53 | - | -
3alpha,7alpha-Dihydroxy-5beta-cholestane:NADP+ oxidoreductase | NADPH + H+ + 7alpha-Hydroxy-5beta-cholestan-3-one -> NADP + 5beta-Cholestane-3alpha,7alpha-diol | cytosol | 1.1.1.50, 1.1.1.53 | - | -
3alpha,7alpha,12alpha-Trihydroxy-5beta-cholestane:NAD+ | NADH + H+ + 7alpha,12alpha-Dihydroxy-5beta-cholestan-3-one -> NAD + 3alpha,7alpha,12alpha-Trihydroxycoprostane | cytosol | 1.1.1.50, 1.1.1.53 | - | -
3alpha,7alpha,12alpha-Trihydroxy-5beta-cholestane:NADP+ | NADPH + H+ + 7alpha,12alpha-Dihydroxy-5beta-cholestan-3-one -> NADP + 3alpha,7alpha,12alpha-Trihydroxycoprostane | cytosol | 1.1.1.50, 1.1.1.53 | - | -

Subsystem: Primary bile acid biosynthesis